Isopentenyl diphosphate biosynthesis via DXP pathway in Geodermatophilus telluris

Class: Isoprenoid biosynthesis. Proteins placed by automatic annotation (unreviewed entries).

Sub-pathway: isopentenyl diphosphate from 1-deoxy-D-xylulose 5-phosphate
Step 1 of 6: 1-deoxy-D-xylulose-5-phosphate reductoisomerase (EC 1.1.1.267). Genes: dxr (SAMN05660690_0037, A0A1G6HVE4)
  2-C-methyl-D-erythritol 4-phosphate + NADP(+) = 1-deoxy-D-xylulose 5-phosphate + NADPH + H(+) [RHEA:13717]
Step 2 of 6: 2-C-methyl-D-erythritol 4-phosphate cytidylyltransferase (EC 2.7.7.60). Genes: ispD (SAMN05660690_1484, A0A1G6LP11)
  2-C-methyl-D-erythritol 4-phosphate + CTP + H(+) = 4-CDP-2-C-methyl-D-erythritol + diphosphate [RHEA:13429]
Step 3 of 6: 4-(cytidine 5'-diphospho)-2-C-methyl-D-erythritol kinase (EC 2.7.1.148). Genes: ispE (SAMN05660690_1638, A0A1G6M0V2)
  4-CDP-2-C-methyl-D-erythritol + ATP = 4-CDP-2-C-methyl-D-erythritol 2-phosphate + ADP + H(+) [RHEA:18437]
Step 4 of 6: 2-C-methyl-D-erythritol 2,4-cyclodiphosphate synthase (EC 4.6.1.12). Genes: ispF (SAMN05660690_1485, A0A1G6LQI4)
  4-CDP-2-C-methyl-D-erythritol 2-phosphate = 2-C-methyl-D-erythritol 2,4-cyclic diphosphate + CMP [RHEA:23864]
Step 5 of 6: (E)-4-hydroxy-3-methylbut-2-enyl-diphosphate synthase (flavodoxin) (EC 1.17.7.3). Genes: ispG (SAMN05660690_0035, A0A1G6HUU6)
  (2E)-4-hydroxy-3-methylbut-2-enyl diphosphate + oxidized [flavodoxin] + H2O + 2 H(+) = 2-C-methyl-D-erythritol 2,4-cyclic diphosphate + reduced [flavodoxin] [RHEA:43604]
Step 6 of 6: 4-hydroxy-3-methylbut-2-enyl diphosphate reductase (EC 1.17.7.4). Genes: ispH (SAMN05660690_1749, A0A1G6M9S6)
  dimethylallyl diphosphate + 2 oxidized [2Fe-2S]-[ferredoxin] + H2O = (2E)-4-hydroxy-3-methylbut-2-enyl diphosphate + 2 reduced [2Fe-2S]-[ferredoxin] + 2 H(+) [RHEA:24825]
  isopentenyl diphosphate + 2 oxidized [2Fe-2S]-[ferredoxin] + H2O = (2E)-4-hydroxy-3-methylbut-2-enyl diphosphate + 2 reduced [2Fe-2S]-[ferredoxin] + 2 H(+) [RHEA:24488]
